A KEGG organism pathway
Organism: Candidatus Thiothrix putei (Prokaryotes > Bacteria > other Gammaproteobacteria > Thiothrix)
Projected from a reference pathway through KEGG orthologs, so not all of it need apply to this organism.
Only part of this genome's gene assignments is listed here.

Reaction sequence 1:
1) Pyruvate + Thiamin diphosphate => 2-(alpha-Hydroxyethyl)thiamine diphosphate. Pyruvate + Thiamin diphosphate <=> 2-(alpha-Hydroxyethyl)thiamine diphosphate + CO2 (R00014, EC 1.2.4.1). Catalysed by pyruvate dehydrogenase E1 component: aceE (QJT81_13610).
2) 2-(alpha-Hydroxyethyl)thiamine diphosphate + Enzyme N6-(lipoyl)lysine <=> [Dihydrolipoyllysine-residue acetyltransferase] S-acetyldihydrolipoyllysine + Thiamin diphosphate (R03270, EC 1.2.4.1). Catalysed by pyruvate dehydrogenase E1 component: aceE.
3) [Dihydrolipoyllysine-residue acetyltransferase] S-acetyldihydrolipoyllysine <=> Acetyl-CoA + Enzyme N6-(dihydrolipoyl)lysine. Acetyl-CoA + Enzyme N6-(dihydrolipoyl)lysine <=> CoA + [Dihydrolipoyllysine-residue acetyltransferase] S-acetyldihydrolipoyllysine (R02569, EC 2.3.1.12). Catalysed by pyruvate dehydrogenase E2 component (dihydrolipoyllysine-residue acetyltransferase): aceF (QJT81_13605).
* Alternative to steps 1-3: Pyruvate => Acetyl-CoA. Pyruvate + CoA + NAD+ <=> Acetyl-CoA + CO2 + NADH + H+ (R00209, EC 1.2.1.104). Catalysed by pyruvate dehydrogenase E1 component: aceE; dihydrolipoyl dehydrogenase: lpdA (QJT81_13285), lpdA (QJT81_13600); pyruvate dehydrogenase E2 component (dihydrolipoyllysine-residue acetyltransferase): aceF. Alternatively: 2 Reduced ferredoxin + Acetyl-CoA + CO2 + 2 H+ <=> 2 Oxidized ferredoxin + Pyruvate + CoA (R01196, EC 1.2.7.1). Catalysed by pyruvate ferredoxin oxidoreductase beta subunit: QJT81_21355; pyruvate ferredoxin oxidoreductase gamma subunit: QJT81_21345.
4) Enzyme N6-(dihydrolipoyl)lysine <=> Enzyme N6-(lipoyl)lysine. Enzyme N6-(dihydrolipoyl)lysine + NAD+ <=> Enzyme N6-(lipoyl)lysine + NADH + H+ (R07618, EC 1.8.1.4). Catalysed by dihydrolipoyl dehydrogenase: lpdA.

Further reactions:
* Phosphoenolpyruvate => Oxaloacetate. Orthophosphate + Oxaloacetate <=> H2O + Phosphoenolpyruvate + CO2 (R00345, EC 4.1.1.31). Catalysed by phosphoenolpyruvate carboxylase: ppc (QJT81_18075).
* Acetyl-CoA <=> Acetyl phosphate. Acetyl-CoA + Orthophosphate <=> CoA + Acetyl phosphate (R00230, EC 2.3.1.8). Catalysed by phosphate acetyltransferase: pta (QJT81_08685).
* Pyruvate <=> Phosphoenolpyruvate. ATP + Pyruvate + H2O <=> AMP + Phosphoenolpyruvate + Orthophosphate (R00199, EC 2.7.9.2). Catalysed by pyruvate, water dikinase: ppsA (QJT81_14315).
* Acetate <=> Acetyl adenylate. ATP + Acetate <=> Diphosphate + Acetyl adenylate (R00316, EC 6.2.1.1). Catalysed by acetyl-CoA synthetase: acs (QJT81_04755).
* Acetyl adenylate <=> Acetyl-CoA. Acetyl adenylate + CoA <=> AMP + Acetyl-CoA (R00236, EC 6.2.1.1). Catalysed by acetyl-CoA synthetase: acs.
* Acetyl-CoA => Acetoacetyl-CoA. 2 Acetyl-CoA <=> CoA + Acetoacetyl-CoA (R00238, EC 2.3.1.9). Catalysed by acetyl-CoA C-acetyltransferase: QJT81_18035.
* Acetyl-CoA => (R)-2-Hydroxybutane-1,2,4-tricarboxylate. Acetyl-CoA + H2O + 2-Oxoglutarate <=> (R)-2-Hydroxybutane-1,2,4-tricarboxylate + CoA (R00271, EC 2.3.3.14). Catalysed by homocitrate synthase NifV: nifV (QJT81_07070).
* Acetyl-CoA => Malonyl-CoA. ATP + Acetyl-CoA + HCO3- <=> ADP + Orthophosphate + Malonyl-CoA (R00742, EC 6.4.1.2). Catalysed by acetyl-CoA carboxylase, biotin carboxylase subunit: accC (QJT81_16085); acetyl-CoA carboxylase carboxyl transferase subunit beta: accD (QJT81_05860); acetyl-CoA carboxylase biotin carboxyl carrier protein: accB (QJT81_16080).
* Oxaloacetate <=> Phosphoenolpyruvate. ATP + Oxaloacetate <=> ADP + Phosphoenolpyruvate + CO2 (R00341, EC 4.1.1.49). Catalysed by phosphoenolpyruvate carboxykinase (ATP): QJT81_15765.
* Oxaloacetate <=> Phosphoenolpyruvate. Diphosphate + Oxaloacetate <=> Orthophosphate + Phosphoenolpyruvate + CO2 (R00346, EC 4.1.1.38). Catalysed by phosphoenolpyruvate carboxykinase (diphosphate): QJT81_21145.
* (S)-Malate <=> Oxaloacetate. (S)-Malate + FAD <=> Oxaloacetate + FADH2 (R01257, EC 1.1.5.4). Catalysed by malate dehydrogenase (quinone): mqo (QJT81_10170).
* (R)-S-Lactoylglutathione <=> Methylglyoxal. (R)-S-Lactoylglutathione <=> Glutathione + Methylglyoxal (R02530, EC 4.4.1.5). Catalysed by lactoylglutathione lyase: gloA (QJT81_17675).

This pathway is Pyruvate metabolism - Candidatus Thiothrix putei.
KEGG pathway tput00620
Class: Metabolism > Carbohydrate metabolism

Modules complete in this genome:
* Phosphate acetyltransferase-acetate kinase pathway, acetyl-CoA => acetate (M00579)
* Pyruvate oxidation, pyruvate => acetyl-CoA (M00307)
